Organism: Leminorella richardii. Proteins placed by automatic annotation (unreviewed entries).

Member: chorismate lyase (EC 4.1.3.40). Genes: ubiC (NCTC12151_00437, A0A2X4U8N7)
  chorismate = 4-hydroxybenzoate + pyruvate [RHEA:16505]
Member: 4-hydroxybenzoate polyprenyltransferase (EC 2.5.1.39). Genes: ubiA (NCTC12151_00438, A0A2X4XFU7)
  all-trans-octaprenyl diphosphate + 4-hydroxybenzoate = 4-hydroxy-3-(all-trans-octaprenyl)benzoate + diphosphate [RHEA:27782]
Member: 2-methoxy-6-polyprenyl-1,4-benzoquinol methylase (EC 2.1.1.201); demethylmenaquinone methyltransferase (EC 2.1.1.163). Genes: ubiE (NCTC12151_00193, A0A2X4U3X7)
  a 2-methoxy-6-(all-trans-polyprenyl)benzene-1,4-diol + S-adenosyl-L-methionine = a 5-methoxy-2-methyl-3-(all-trans-polyprenyl)benzene-1,4-diol + S-adenosyl-L-homocysteine + H(+) [RHEA:28286]
  a 2-demethylmenaquinol + S-adenosyl-L-methionine = a menaquinol + S-adenosyl-L-homocysteine + H(+) [RHEA:42640]
Member: 4-hydroxy-3-polyprenylbenzoate decarboxylase (EC 4.1.1.98). Genes: ubiD (NCTC12151_00203, A0A2X4UIT9)
  a 4-hydroxy-3-(all-trans-polyprenyl)benzoate + H(+) = a 2-(all-trans-polyprenyl)phenol + CO2 [RHEA:41680]
Member: 3-demethylubiquinol 3-O-methyltransferase (EC 2.1.1.64); 2-polyprenyl-6-hydroxyphenol methylase (EC 2.1.1.222). Genes: ubiG_1 (NCTC12151_01296, A0A2X4XQU2)
  a 3-demethylubiquinol + S-adenosyl-L-methionine = a ubiquinol + S-adenosyl-L-homocysteine + H(+) [RHEA:44380]
  a 3-(all-trans-polyprenyl)benzene-1,2-diol + S-adenosyl-L-methionine = a 2-methoxy-6-(all-trans-polyprenyl)phenol + S-adenosyl-L-homocysteine + H(+) [RHEA:31411]
Other members. Genes: ubiB_1 (NCTC12151_00195, A0A2X4U777), ubiF_1 (NCTC12151_00554, A0A2X4UBE2), ubiJ (NCTC12151_00194, A0A2X4UG01), ubiH (NCTC12151_00553, A0A2X4UK01), yqiC (NCTC12151_02769, A0A2X4USQ0), ubiV (NCTC12151_02985, A0A2X4UWY7), yhbU_3 (NCTC12151_02984, A0A2X4UY62), ubiF_2 (NCTC12151_02230, A0A2X4V4E8), ubiT (NCTC12151_02981, A0A2X4Y403)

Pathway: ubiquinone biosynthesis (cofactor biosynthesis) in Leminorella richardii.
